Pyrimidine degradation in Aneurinibacillus soli CB4

Genome GCF_002355375.1 (Bacilli); 5 of 7 orthologous groups present.

- SsuD, Pyrimidine monooxygenase RutA (COG2141; EC 1.14.99.46): CB4_RS10680 (WP_096465760.1, 295 aa), CB4_RS13190 (WP_096466248.1, 328 aa)
- RidA, Enamine deaminase RidA (COG0251; EC 3.5.99.10): CB4_RS01500 (WP_096463265.1, 126 aa)
- NfnB, Malonic semialdehyde reductase (COG0778; EC 1.1.1.298): CB4_RS00395 (WP_096463096.1, 209 aa), CB4_RS04265 (WP_096463733.1, 213 aa), CB4_RS13840 (WP_096466366.1, 215 aa), CB4_RS17465 (WP_096467033.1, 189 aa), CB4_RS18010 (WP_096467120.1, 208 aa), CB4_RS19890 (WP_231956086.1, 239 aa)
- YdfG, 3-hydroxy acid dehydrogenase (COG4221; 1.1.1.298;EC 1.1.1.381): CB4_RS02105 (WP_231956118.1, 267 aa), CB4_RS15905 (WP_096466754.1, 239 aa)
- UraA, Xanthine/uracil permease (COG2233): CB4_RS05300 (WP_096463891.1, 447 aa), CB4_RS08380 (WP_096464914.1, 456 aa), CB4_RS18945 (WP_096467281.1, 448 aa)
Not found in this genome: PncA (COG1335), RutF (COG1853)
